Organism: Utricularia gibba
Source: MapMan bin assignment (PLAZA 5.0)

Genes assigned to this bin (1):
- unitig_91.g26512

MapMan bin: Protein biosynthesis > organelle machinery > plastidial ribosome > large ribosomal subunit proteome > component psRPL14
Identifier: 17.7.2.1.12
Parent bin: Protein biosynthesis > organelle machinery > plastidial ribosome > large ribosomal subunit proteome
